Organism: Rhodococcus spelaei. Proteins placed by automatic annotation (unreviewed entries).

Other members. Genes: FK531_17240 (A0A541B1R9)

Pathway: acetoin degradation (ketone degradation) in Rhodococcus spelaei.
